Drug metabolism - other enzymes - Aricia agestis (brown argus)
KEGG pathway aage00983
Organism: Aricia agestis (brown argus) (Eukaryotes > Animals > Insects > Lepidoptera)
The steps and any description are KEGG's general ones. This genome's genes are matched to them by orthology.
Class: Metabolism > Xenobiotics biodegradation and metabolism

Reactions:
* 5'-Deoxy-5-fluorocytidine => Doxifluridine (JP19/INN). 5'-Deoxy-5-fluorocytidine + H2O <=> 5'-Deoxy-5-fluorouridine + Ammonia (R08221, EC 3.5.4.5). Catalysed by cytidine deaminase: 121735469.
* Fluorouracil (JP19/USP/INN) => 5,6-Dihydro-5-fluorouracil. 5-FU + NADPH + H+ <=> 5,6-Dihydro-5-fluorouracil + NADP+ (R08226, EC 1.3.1.2). Catalysed by dihydropyrimidine dehydrogenase (NADP+): su(r) (121732481).
* 5,6-Dihydro-5-fluorouracil => alpha-Fluoro-beta-ureidopropionic acid. 5,6-Dihydro-5-fluorouracil + H2O <=> alpha-Fluoro-beta-ureidopropionic acid (R08227, EC 3.5.2.2). Catalysed by dihydropyrimidinase: CRMP (121736502).
* alpha-Fluoro-beta-ureidopropionic acid => alpha-Fluoro-beta-alanine. alpha-Fluoro-beta-ureidopropionic acid + H2O <=> alpha-Fluoro-beta-alanine + CO2 + Ammonia (R08228, EC 3.5.1.6). Catalysed by beta-ureidopropionase: 121734149, 121734495.
* Fluorouracil (JP19/USP/INN) <=> 5-Fluorouridine. 5-FU + alpha-D-Ribose 1-phosphate <=> 5-Fluorouridine + Orthophosphate (R08229, EC 2.4.2.3). Catalysed by uridine phosphorylase: 121728268, 121735291.
* 5-Fluorouridine => 5-Fluorouridine monophosphate. 5-Fluorouridine + ATP <=> 5-Fluorouridine monophosphate + ADP (R08232, EC 2.7.1.48). Catalysed by uridine kinase: l(2)k01209 (121739417), Uck (121729264).
* 5-Fluorouridine monophosphate => 5-Fluorouridine diphosphate. ATP + 5-Fluorouridine monophosphate <=> ADP + 5-Fluorouridine diphosphate (R11891, EC 2.7.4.14). Catalysed by UMP-CMP kinase: Dak1 (121737493).
* 5-Fluorouridine diphosphate => 5-Fluorodeoxyuridine diphosphate. 5-Fluorodeoxyuridine diphosphate + Thioredoxin disulfide + H2O <=> 5-Fluorouridine diphosphate + Thioredoxin (R11893, EC 1.17.4.1). Catalysed by ribonucleoside-diphosphate reductase subunit M1: RnrL (121737645); ribonucleoside-diphosphate reductase subunit M2: RnrS (121730349).
* 5-Fluorodeoxyuridine diphosphate => 5-Fluorodeoxyuridine triphosphate. ATP + 5-Fluorodeoxyuridine diphosphate <=> ADP + 5-Fluorodeoxyuridine triphosphate (R11895, EC 2.7.4.6). Catalysed by nucleoside-diphosphate kinase: 121735207, awd (121729452), nmdyn-D7 (121730141), 121730142.
* 5-Fluorodeoxyuridine triphosphate => 5-Fluorodeoxyuridine monophosphate. 5-Fluorodeoxyuridine triphosphate + H2O <=> 5-Fluorodeoxyuridine monophosphate + Diphosphate (R11896, EC 3.6.1.23). Catalysed by dUTP diphosphatase: dUTPase (121735798).
* 5-Fluorodeoxyuridine monophosphate => 5-Fluorodeoxyuridine diphosphate. ATP + 5-Fluorodeoxyuridine monophosphate <=> ADP + 5-Fluorodeoxyuridine diphosphate (R11892, EC 2.7.4.14). Catalysed by UMP-CMP kinase: Dak1.
* 5-Fluorouridine diphosphate => 5-Fluorouridine triphosphate. ATP + 5-Fluorouridine diphosphate <=> ADP + 5-Fluorouridine triphosphate (R11894, EC 2.7.4.6). Catalysed by nucleoside-diphosphate kinase: 121735207, awd, nmdyn-D7, 121730142.
* Fluorouracil (JP19/USP/INN) => 5-Fluorouridine monophosphate. 5-FU + 5-Phospho-alpha-D-ribose 1-diphosphate <=> 5-Fluorouridine monophosphate + Diphosphate (R08231, EC 2.4.2.10). Catalysed by uridine monophosphate synthetase: r-l (121732789).
* Mercaptopurine (INN) => 6-Thiourate. 6-Mercaptopurine + 2 H2O + 2 Oxygen <=> 6-Thiourate + 2 Hydrogen peroxide (R08235, EC 1.17.3.2). Catalysed by xanthine dehydrogenase/oxidase: 121739911, 121739912, ry (121740045), 121734709, 121734710, 121734711, 121734712, 121734713, 121734804, 121734826, Aox2 (121734953), 121734954, 121734995.
* 6-Thioinosine-5'-monophosphate => 6-Thioxanthine 5'-monophosphate. 6-Thioinosine-5'-monophosphate + NAD+ + H2O <=> 6-Thioxanthine 5'-monophosphate + NADH + H+ (R08240, EC 1.1.1.205). Catalysed by IMP dehydrogenase: ras (121728597).
* 6-Thioxanthine 5'-monophosphate => 6-Thioguanosine monophosphate. 6-Thioxanthine 5'-monophosphate + ATP + L-Glutamine + H2O <=> 6-Thioguanosine monophosphate + AMP + Diphosphate + L-Glutamate (R08244, EC 6.3.5.2). Catalysed by GMP synthase (glutamine-hydrolysing): bur (121735195).
* 6-Mercaptopurine ribonucleoside triphosphate => 6-Thioinosine-5'-monophosphate. 6-Mercaptopurine ribonucleoside triphosphate + H2O <=> 6-Thioinosine-5'-monophosphate + Diphosphate (R08243, EC 3.6.1.66). Catalysed by XTP/dITP diphosphohydrolase: 121728813.
* Hepatotoxins => R-S-Glutathione. Hepatotoxins + Glutathione <=> R-S-Glutathione (R11905, EC 2.5.1.18). Catalysed by glutathione S-transferase: GSTt1 (121733430), GSTe6 (121734508), GSTd1 (121740195), GSTd2 (121740289), 121729220, 121729221, GSTe4 (121736198), 121731093, 121737179, 121731697, 121737485.
* SN-38 => SN38 glucuronide. SN-38 + UDP-glucuronate <=> SN38 glucuronide + UDP (R08259, EC 2.4.1.17). Catalysed by glucuronosyltransferase: UGT39C1 (121733212), 121733306, 121725707, 121725708, 121725709, UGT47A1 (121725977), 121739544, 121739704, Ugt2 (121726567), UGT44A1 (121734597), 121734600, 121734601, 121739882, 121740372, 121740373, 121740375, 121740376, 121740378, 121735037, 121735038, 121727781, 121727877, 121728087, 121728091, 121728092, 121728093, 121728109, 121728112, 121728201, 121728474, 121728475, 121728994, 121736012, 121736193, 121736195, 121736611, 121731564, 121736887, 121725485, 121725486, 121725491, 121725552, 121738533.
* SN38 glucuronide => SN-38. SN38 glucuronide + H2O <=> SN-38 + D-Glucuronate (R08260, EC 3.2.1.31). Catalysed by beta-glucuronidase: 121733216.
